# Cell cycle organisation > DNA replication > preinitiation > MCM replicative DNA helicase complex

Organism: Anthoceros agrestis
Source: MapMan bin assignment (PLAZA 5.0)

Cell cycle organisation > DNA replication > preinitiation > MCM replicative DNA helicase complex > component MCM4 (1):
AagrBONN_evm.TU.Sc2ySwM_228.5325

Cell cycle organisation > DNA replication > preinitiation > MCM replicative DNA helicase complex > component MCM5 (1):
AagrBONN_evm.TU.Sc2ySwM_368.335

Cell cycle organisation > DNA replication > preinitiation > MCM replicative DNA helicase complex > component MCM6 (1):
AagrBONN_evm.TU.Sc2ySwM_368.1744

Cell cycle organisation > DNA replication > preinitiation > MCM replicative DNA helicase complex > component MCM7 (1):
AagrBONN_evm.TU.Sc2ySwM_340.492

Cell cycle organisation > DNA replication > preinitiation > MCM replicative DNA helicase complex > associated component ETG1 (1):
AagrBONN_evm.TU.Sc2ySwM_228.256

Cell cycle organisation > DNA replication > preinitiation > MCM replicative DNA helicase complex > associated component BICE1 (2):
- AagrBONN_evm.TU.Sc2ySwM_228.5754
- AagrBONN_evm.TU.Sc2ySwM_344.1746

Identifier: 13.2.1.2
Parent bin: Cell cycle organisation > DNA replication > preinitiation
Child terms with annotated genes: Cell cycle organisation > DNA replication > preinitiation > MCM replicative DNA helicase complex > component MCM4 (1); Cell cycle organisation > DNA replication > preinitiation > MCM replicative DNA helicase complex > component MCM5 (1); Cell cycle organisation > DNA replication > preinitiation > MCM replicative DNA helicase complex > component MCM6 (1); Cell cycle organisation > DNA replication > preinitiation > MCM replicative DNA helicase complex > component MCM7 (1); Cell cycle organisation > DNA replication > preinitiation > MCM replicative DNA helicase complex > associated component ETG1 (1); Cell cycle organisation > DNA replication > preinitiation > MCM replicative DNA helicase complex > associated component BICE1 (2)
